A KEGG organism pathway
Organism: Parasphingopyxis algicola (Prokaryotes > Bacteria > Alphaproteobacteria > Parasphingopyxis)
The steps and any description are KEGG's general ones. This genome's genes are matched to them by orthology.

[Interactions and regulation (reference wiring, genes placed by orthology)]
HFP57_04290 [iscS]/HFP57_04295 [iscS] activates sseA.
HFP57_04290 [iscS]/HFP57_04295 [iscS] activates HFP57_15355 [tusA].
moaD binds HFP57_04940 [moeB].
moaD activates HFP57_06165 [MOCS2B].
HFP57_04290 [iscS]/HFP57_04295 [iscS] activates HFP57_04940 [moeB].

[Genes]
HFP57_04290: cysteine desulfurase [K04487; EC 2.8.1.7]
HFP57_04295: aminotransferase class V-fold PLP-dependent enzyme [K04487; EC 2.8.1.7]
sseA (HFP57_17100): 3-mercaptopyruvate sulfurtransferase [K01011; EC 2.8.1.1, 2.8.1.2]
HFP57_15355: sulfurtransferase TusA family protein [K04085; EC 2.8.1.-]
mnmA (HFP57_08210): tRNA 2-thiouridine(34) synthase MnmA [K00566; EC 2.8.1.13]
HFP57_06165: molybdenum cofactor biosynthesis protein MoaE [K03635; EC 2.8.1.12]
moaA (HFP57_03830): GTP 3',8-cyclase MoaA [K03639; EC 4.1.99.22]
moaD (HFP57_06170): molybdopterin converting factor subunit 1 [K03636]
HFP57_04940: HesA/MoeB/ThiF family protein [K21029; EC 2.7.7.80]
moaC (HFP57_04500): cyclic pyranopterin monophosphate synthase MoaC [K03637; EC 4.6.1.17]
moaB (HFP57_04380): molybdenum cofactor biosynthesis protein B [K03638; EC 2.7.7.75]

The pathway described above: Sulfur relay system - Parasphingopyxis algicola
KEGG pathway palg04122
Class: Genetic Information Processing > Folding, sorting and degradation
